N-acetylmuramate degradation in Gracilibacillus thailandensis

Class: Amino-sugar metabolism. Proteins placed by automatic annotation (unreviewed entries).

Member: N-acetylmuramic acid 6-phosphate etherase (EC 4.2.1.126). Genes: murQ (GH885_12785, A0A6N7R1Q8)
  N-acetyl-D-muramate 6-phosphate + H2O = N-acetyl-D-glucosamine 6-phosphate + (R)-lactate [RHEA:26410]
